Vitamin B6 metabolism in Dickeya zeae (strain Ech1591)
Subsystem of Path2Models BMID000000140652, a genome-scale metabolic model of Dickeya zeae (strain Ech1591). It holds 24 reactions and 19 genes.
The model assigns no subsystems; reactions are grouped by the KEGG pathway of their KEGG reaction, so a group may be only a fragment of its pathway. Arrows are two-way because the pipeline did not curate directions.

reaction | equation | compartment | EC | gene rule | PMID
Pyridoxamine-5'-phosphate:oxygen oxidoreductase (deaminating) | H2O + pyridoxamine 5'-phosphate(1-) + dioxygen ⇌ NH4(+) + pyridoxal 5'-phosphate + hydrogen peroxide | intracellular | 1.4.3.5 | pdxH or MetaCyc_GJ85_1779_MONOMER | -
Pyridoxamine:oxygen oxidoreductase (deaminating) | H2O + dioxygen + pyridoxaminium(1+) ⇌ NH4(+) + hydrogen peroxide + pyridoxal | intracellular | 1.4.3.5 | pdxH | -
2-(Acetamidomethylene)succinate amidohydrolase (deaminating, decarboxylating) | H(+) + 2-(acetamidomethylidene)succinate(2-) + 2 H2O ⇌ CO(2) + NH4(+) + 4-oxobutanoate + acetate | intracellular | 3.5.1.29 | - | -
R07406 | 2 H(+) + (2S)-2-amino-3-oxo-4-(phosphonatooxy)butanoate ⇌ 3-ammonio-2-oxopropyl phosphate(1-) + CO(2) | intracellular | 1.1.1.262 | - | -
pyridoxine 5'-phosphate synthase | H(+) + 2 H2O + pyridoxine 5'-phosphate(2-) + phosphate ⇌ 3-ammonio-2-oxopropyl phosphate(1-) + 1-deoxy-D-xylulose 5-phosphate(2-) | intracellular | 2.6.99.2 | pdxJ or MetaCyc_GJ85_1113_MONOMER | -
3-Hydroxy-2-methylpyridine-4,5-dicarboxylate 4-carboxy-lyase | H(+) + 5-hydroxy-6-methylpyridine-3,4-dicarboxylate ⇌ CO(2) + 5-hydroxy-6-methylpyridine-3-carboxylate | intracellular | 4.1.1.51 | - | -
3-hydroxy-2-methylpyridine-5-carboxylate,NADPH:oxygen oxidoreductase (decyclizing) | 5-hydroxy-6-methylpyridine-3-carboxylate + dioxygen + NADPH ⇌ 2-(acetamidomethylidene)succinate(2-) + NADP(+) | intracellular | 1.14.12.4 | - | -
Pyridoxine:NADP+ 4-oxidoreductase | H(+) + pyridoxal + NADPH ⇌ pyridoxine + NADP(+) | intracellular | 1.1.1.65 | pdxH | -
ATP:pyridoxine 5'-phosphotransferase | H(+) + pyridoxine 5'-phosphate(2-) + ADP ⇌ ATP + pyridoxine | intracellular | 2.7.1.-, 2.7.1.35 | pdxY | -
Pyridoxine:oxygen oxidoreductase (deaminating) | dioxygen + pyridoxine ⇌ hydrogen peroxide + pyridoxal | intracellular | 1.1.3.12, 1.4.3.5 | pdxH | -
ATP:pyridoxal 5'-phosphotransferase | H(+) + pyridoxal 5'-phosphate + ADP ⇌ ATP + pyridoxal | intracellular | 2.7.1.35 | pdxY or MetaCyc_GJ85_1781_MONOMER | -
pyridoxal-5'-phosphate phosphohydrolase | pyridoxal + phosphate ⇌ pyridoxal 5'-phosphate + H2O | intracellular | 3.1.3.74 | pdxY | -
Pyridoxine 5-phosphate:oxygen oxidoreductase | dioxygen + pyridoxine 5'-phosphate(2-) ⇌ pyridoxal 5'-phosphate + hydrogen peroxide | intracellular | 1.4.3.5 | pdxH or MetaCyc_GJ85_1779_MONOMER | -
Pyridoxal:NAD+ 4-oxidoreductase | H(+) + NADH(2-) + 4-pyridoxolactone ⇌ pyridoxal + NAD(+) | intracellular | 1.1.1.107 | MetaCyc_GJ85_1332_MONOMER | -
NAD-dependent threonine 4-phosphate dehydrogenase | 2 H(+) + NADH(2-) + (2S)-2-amino-3-oxo-4-(phosphonatooxy)butanoate ⇌ 4-(phosphonooxy)-L-threonine + NAD(+) | intracellular | 1.1.1.262 | pdxA or DD1591_RS03255 or MetaCyc_GJ85_583_MONOMER or MetaCyc_GJ85_668_MONOMER | -
4-phospho-D-erythronate:NAD+ 2-oxidoreductase | H(+) + NADH(2-) + (R)-3-hydroxy-2-oxo-4-(phosphonatoooxy)butanoate ⇌ 4-O-phosphonato-D-erythronate(3-) + NAD(+) | intracellular | 1.1.1.290 | pdxB or MetaCyc_GJ85_1411_MONOMER | -
D-erythrose 4-phosphate:NAD+ oxidoreductase | H2O + D-erythrose 4-phosphate(2-) + NAD(+) ⇌ 2 H(+) + NADH(2-) + 4-O-phosphonato-D-erythronate(3-) | intracellular | 1.2.1.72 | epd or MetaCyc_GJ85_531_MONOMER | -
O-Phospho-4-hydroxy-L-threonine phospho-lyase (adding water) | H2O + 4-(phosphonooxy)-L-threonine ⇌ 4-hydroxy-L-threonine + phosphate | intracellular | 4.2.3.1 | thrC | -
O-Phospho-4-hydroxy-L-threonine:2-oxoglutarate aminotransferase | 2-oxoglutarate + 4-(phosphonooxy)-L-threonine ⇌ (R)-3-hydroxy-2-oxo-4-(phosphonatoooxy)butanoate + L-glutamate | intracellular | 2.6.1.52 | DD1591_RS00100 or serC or MetaCyc_GJ85_2397_MONOMER | -
Pyridoxamine:pyruvate aminotransferase | pyruvate + pyridoxaminium(1+) ⇌ pyridoxal + L-alanine zwitterion | intracellular | 2.6.1.30 | - | -
pyridoxine-5'-phosphate phosphohydrolase | H2O + pyridoxine 5'-phosphate(2-) ⇌ pyridoxine + phosphate | intracellular | 3.1.3.74 | pdxY | -
ATP:pyridoxal 5'-phosphotransferase | H(+) + pyridoxamine 5'-phosphate(1-) + ADP ⇌ ATP + pyridoxaminium(1+) | intracellular | 2.7.1.35 | pdxY or MetaCyc_GJ85_1781_MONOMER | -
pyridoxamine-5'-phosphate phosphohydrolase | H2O + pyridoxamine 5'-phosphate(1-) ⇌ pyridoxaminium(1+) + phosphate | intracellular | 3.1.3.74 | pdxY | -
4-Pyridoxolactone lactonohydrolase | H(+) + 4-pyridoxate ⇌ 4-pyridoxolactone + H2O | intracellular | 3.1.1.27 | - | -